# Glycerophospholipid metabolism - Cucumis melo (muskmelon)
KEGG pathway cmo00564
Organism: Cucumis melo (muskmelon) (Eukaryotes > Plants > Eudicots > Cucumber family)
Projected from a reference pathway through KEGG orthologs, so not all of it need apply to this organism.
Class: Metabolism > Lipid metabolism

Phosphatidylethanolamine (PE) biosynthesis, ethanolamine => PE (module M00092, complete in this genome):
(1) Ethanolamine => Ethanolamine phosphate. ATP + Ethanolamine <=> ADP + Ethanolamine phosphate (R01468, EC 2.7.1.82). Catalysed by ethanolamine kinase: 103501288; choline/ethanolamine kinase: 103500399, 103489532.
(2) Ethanolamine phosphate => CDP-ethanolamine. CTP + Ethanolamine phosphate <=> Diphosphate + CDP-ethanolamine (R02038, EC 2.7.7.14). Catalysed by ethanolamine-phosphate cytidylyltransferase: 103486215, 103494210.
(3) CDP-ethanolamine => Phosphatidylethanolamine. CDP-ethanolamine + 1,2-Diacyl-sn-glycerol <=> CMP + Phosphatidylethanolamine (R02057, EC 2.7.8.1). Catalysed by ethanolaminephosphotransferase: 103501264, 103489221.

Phosphatidylcholine (PC) biosynthesis, choline => PC (module M00090, partly present):
(1) Choline => Choline phosphate. ATP + Choline <=> ADP + Choline phosphate (R01021, EC 2.7.1.32). Catalysed by choline/ethanolamine kinase: 103500399, 103489532.
(2) Choline phosphate => CDP-choline. CTP + Choline phosphate <=> Diphosphate + CDP-choline (R01890, EC 2.7.7.15). Catalysed by choline-phosphate cytidylyltransferase: 103502481.
(3) CDP-choline => Phosphatidylcholine. Reaction R01321. No gene is listed for this step.

Phosphatidylethanolamine (PE) biosynthesis, PA => PS => PE (module M00093, partly present):
(1) Phosphatidate => CDP-diacylglycerol. CTP + Phosphatidate <=> Diphosphate + CDP-diacylglycerol (R01799, EC 2.7.7.41). Catalysed by phosphatidate cytidylyltransferase: 103497657, 103484653, 103498219.
(2) CDP-diacylglycerol => Phosphatidylserine. Reaction R01800. No gene is listed for this step.
(3) Phosphatidylserine => Phosphatidylethanolamine. Phosphatidylserine <=> Phosphatidylethanolamine + CO2 (R02055, EC 4.1.1.65). Catalysed by phosphatidylserine decarboxylase: 103482601, 103495456.

Further reactions:
- Phosphatidyl-N-methylethanolamine => Phosphatidyl-N-dimethylethanolamine. S-Adenosyl-L-methionine + Phosphatidyl-N-methylethanolamine <=> S-Adenosyl-L-homocysteine + Phosphatidyl-N-dimethylethanolamine (R03424, EC 2.1.1.71). Catalysed by phosphatidyl-N-methylethanolamine N-methyltransferase: 103502819.
- Phosphatidyl-N-dimethylethanolamine => Phosphatidylcholine. S-Adenosyl-L-methionine + Phosphatidyl-N-dimethylethanolamine <=> S-Adenosyl-L-homocysteine + Phosphatidylcholine (R01320, EC 2.1.1.71). Catalysed by phosphatidyl-N-methylethanolamine N-methyltransferase: 103502819.
- Phosphatidylcholine => Phosphatidate. Phosphatidylcholine + H2O <=> Phosphatidate + Choline (R01310, EC 3.1.4.4). Catalysed by phospholipase D1/2: 103499794, 103494522, 103494704, 103488380, 103490014, 103485168, 103490965, 103488309, 103497819, 103499049; phospholipase D3/4: 103493746.
- Phosphatidate => 1,2-Diacyl-sn-glycerol. Phosphatidate + H2O <=> 1,2-Diacyl-sn-glycerol + Orthophosphate (R02239, EC 3.1.3.4). Catalysed by phosphatidate phosphatase LPIN: 103489820, 103486421, 103487900; diacylglycerol diphosphate phosphatase / phosphatidate phosphatase: 103487513, 103489314, 103485460, 103489315.
- 1,2-Diacyl-sn-glycerol => Phosphatidate. ATP + 1,2-Diacyl-sn-glycerol <=> ADP + Phosphatidate (R02240, EC 2.7.1.107). Catalysed by diacylglycerol kinase (ATP): 103493013, 103490623, 103490477, 103493372, 103494309.
- Phosphatidylcholine => Choline phosphate + 1,2-Diacyl-sn-glycerol. Phosphatidylcholine + H2O <=> 1,2-Diacyl-sn-glycerol + Choline phosphate (R01312, EC 3.1.4.3). Catalysed by phospholipase C: 103502314, 103502026, 103491977, 103496908.
- Phosphatidylcholine => 1-Acyl-sn-glycero-3-phosphocholine. Phosphatidylcholine + H2O <=> 1-Acyl-sn-glycero-3-phosphocholine + Fatty acid (R01315, EC 3.1.1.4). Catalysed by secretory phospholipase A2: 103494216; TAG lipase / steryl ester hydrolase / phospholipase A2 / LPA acyltransferase: 103497252.
- 1-Acyl-sn-glycero-3-phosphocholine => Phosphatidylcholine. Acyl-CoA + 1-Acyl-sn-glycero-3-phosphocholine <=> CoA + Phosphatidylcholine (R01318, EC 2.3.1.23). Catalysed by lysophosphatidylcholine acyltransferase / lyso-PAF acetyltransferase: 103487953, 103483320; lysophospholipid acyltransferase: 103490988.
- Phosphatidylcholine => 2-Acyl-sn-glycero-3-phosphocholine. Phosphatidylcholine + H2O <=> 2-Acyl-sn-glycero-3-phosphocholine + Fatty acid (R01316, EC 3.1.1.32). Catalysed by phospholipase A1: 103483103; phospholipase A1: 103485824, 103498271.
- sn-Glycero-3-phosphocholine => sn-Glycerol 3-phosphate + Choline. sn-Glycero-3-phosphocholine + H2O <=> Choline + sn-Glycerol 3-phosphate (R01030, EC 3.1.4.46). Catalysed by glycerophosphoryl diester phosphodiesterase: 103492213; glycerophosphodiester phosphodiesterase: 103494578, 103491824.
- sn-Glycerol 3-phosphate <=> Glycerone phosphate. sn-Glycerol 3-phosphate + NAD+ <=> Glycerone phosphate + NADH + H+ (R00842, EC 1.1.1.8). Catalysed by glycerol-3-phosphate dehydrogenase (NAD+): 103503219, 103498126, 103496755, 103502448.
- 1-Acyl-sn-glycerol 3-phosphate => Phosphatidate. Phosphatidate + CoA <=> 1-Acyl-sn-glycerol 3-phosphate + Acyl-CoA (R02241, EC 2.3.1.51). Catalysed by 1-acyl-sn-glycerol-3-phosphate acyltransferase: 103486104; lysocardiolipin and lysophospholipid acyltransferase: 103489613, 103487944; lysophospholipid acyltransferase: 103490988; lysophosphatidic acid acyltransferase / lysophosphatidylinositol acyltransferase: 103492029, 103486800; TAG lipase / steryl ester hydrolase / phospholipase A2 / LPA acyltransferase: 103497252.
- sn-Glycerol 3-phosphate <=> Glycerone phosphate. sn-Glycerol 3-phosphate + FAD <=> Glycerone phosphate + FADH2 (R00848, EC 1.1.5.3). Catalysed by glycerol-3-phosphate dehydrogenase: 103496445.
- sn-Glycerol 3-phosphate => 1-Acyl-sn-glycerol 3-phosphate. sn-Glycerol 3-phosphate + Acyl-CoA <=> 1-Acyl-sn-glycerol 3-phosphate + CoA (R00851, EC 2.3.1.15). Catalysed by glycerol-3-phosphate O-acyltransferase: 103503574; glycerol-3-phosphate O-acyltransferase 3/4: 103490221; glycerol-3-phosphate acyltransferase: 103500232, 103491396, 103497712, 103486314, 103492740.
- CDP-glycerol => sn-Glycerol 3-phosphate. CDP-glycerol + H2O <=> CMP + sn-Glycerol 3-phosphate (R00855, EC 3.6.1.16). Catalysed by manganese-dependent ADP-ribose/CDP-alcohol diphosphatase: 103483938.
- Acyl-CoA + sn-Glycerol 3-phosphate => 2-Acyl-sn-glycerol 3-phosphate. sn-Glycerol 3-phosphate + Acyl-CoA <=> 2-Acyl-sn-glycerol 3-phosphate + CoA (R06872, EC 2.3.1.198). Catalysed by glycerol-3-phosphate acyltransferase: 103500232, 103491396, 103497712, 103486314, 103492740.
- Phosphatidylserine => 2-Acyl-sn-glycero-3-phosphoserine. Phosphatidylserine + H2O <=> 2-Acyl-sn-glycero-3-phosphoserine + Fatty acid (R04034, EC 3.1.1.32). Catalysed by phospholipase A1: 103483103; phospholipase A1: 103485824, 103498271.
- 2-Acyl-sn-glycero-3-phosphocholine => sn-Glycero-3-phosphocholine. 2-Acyl-sn-glycero-3-phosphocholine + H2O <=> sn-Glycero-3-phosphocholine + Fatty acid (R02747, EC 3.1.1.5). Catalysed by lysophospholipase II: 103502735, 103494722, 103488285.
- Phosphatidylethanolamine => Phosphatidate. Phosphatidylethanolamine + H2O <=> Ethanolamine + Phosphatidate (R02051, EC 3.1.4.4). Catalysed by phospholipase D1/2: 103499794, 103494522, 103494704, 103488380, 103490014, 103485168, 103490965, 103488309, 103497819, 103499049; phospholipase D3/4: 103493746.
- Phosphatidylethanolamine => Ethanolamine phosphate + 1,2-Diacyl-sn-glycerol. Phosphatidylethanolamine + H2O <=> 1,2-Diacyl-sn-glycerol + Ethanolamine phosphate (R02052, EC 3.1.4.3). Catalysed by phospholipase C: 103502314, 103502026, 103491977, 103496908.
- Ethanolamine phosphate => N-Methylethanolamine phosphate. S-Adenosyl-L-methionine + Ethanolamine phosphate <=> S-Adenosyl-L-homocysteine + N-Methylethanolamine phosphate (R02037, EC 2.1.1.103). Catalysed by phosphoethanolamine N-methyltransferase: 103502109, 7G07 (103494180).
- N-Methylethanolamine phosphate => Phosphodimethylethanolamine. S-Adenosyl-L-methionine + N-Methylethanolamine phosphate <=> S-Adenosyl-L-homocysteine + Phosphodimethylethanolamine (R06868, EC 2.1.1.103). Catalysed by phosphoethanolamine N-methyltransferase: 103502109, 7G07.
- Phosphodimethylethanolamine => Choline phosphate. S-Adenosyl-L-methionine + Phosphodimethylethanolamine <=> S-Adenosyl-L-homocysteine + Choline phosphate (R06869, EC 2.1.1.103). Catalysed by phosphoethanolamine N-methyltransferase: 103502109, 7G07.
- Phosphatidylethanolamine => 1-Acyl-sn-glycero-3-phosphoethanolamine. Phosphatidylethanolamine + H2O <=> 1-Acyl-sn-glycero-3-phosphoethanolamine + Fatty acid (R02053, EC 3.1.1.4). Catalysed by secretory phospholipase A2: 103494216; TAG lipase / steryl ester hydrolase / phospholipase A2 / LPA acyltransferase: 103497252.
- sn-Glycero-3-phosphoethanolamine => Ethanolamine + sn-Glycerol 3-phosphate. sn-Glycero-3-phosphoethanolamine + H2O <=> Ethanolamine + sn-Glycerol 3-phosphate (R01470, EC 3.1.4.46). Catalysed by glycerophosphoryl diester phosphodiesterase: 103492213; glycerophosphodiester phosphodiesterase: 103494578, 103491824.
- 1-Acyl-sn-glycero-3-phosphoethanolamine => Phosphatidylethanolamine. Phosphatidylethanolamine + CoA <=> 1-Acyl-sn-glycero-3-phosphoethanolamine + Acyl-CoA (R04480, EC 2.3.1.23). Catalysed by lysophospholipid acyltransferase: 103490988.
- Phosphatidylethanolamine => 2-Acyl-sn-glycero-3-phosphoethanolamine. Phosphatidylethanolamine + H2O <=> 2-Acyl-sn-glycero-3-phosphoethanolamine + Fatty acid (R02054, EC 3.1.1.32). Catalysed by phospholipase A1: 103483103; phospholipase A1: 103485824, 103498271.
- 2-Acyl-sn-glycero-3-phosphoethanolamine => sn-Glycero-3-phosphoethanolamine. 2-Acyl-sn-glycero-3-phosphoethanolamine + H2O <=> Fatty acid + sn-Glycero-3-phosphoethanolamine (R03417, EC 3.1.1.5). Catalysed by lysophospholipase II: 103502735, 103494722, 103488285.
- Phosphatidylethanolamine => Phosphatidylserine. Phosphatidylethanolamine + L-Serine <=> Phosphatidylserine + Ethanolamine (R07376, EC 2.7.8.29). Catalysed by phosphatidylserine synthase 2: 103504584, 103489325.
- CDP-diacylglycerol => Phosphatidylglycerophosphate. CDP-diacylglycerol + sn-Glycerol 3-phosphate <=> CMP + Phosphatidylglycerophosphate (R01801, EC 2.7.8.5). Catalysed by CDP-diacylglycerol---glycerol-3-phosphate 3-phosphatidyltransferase: 103488733.
- Phosphatidylglycerophosphate => Phosphatidylglycerol. Phosphatidylglycerophosphate + H2O <=> Phosphatidylglycerol + Orthophosphate (R02029, EC 3.1.3.27). Catalysed by phosphatidylglycerophosphatase: 103491381.
- Phosphatidylglycerol => 1,2-Diacyl-sn-glycerol + 1,2-Diacyl-sn-glycerol. Phosphatidylglycerol + H2O <=> 1,2-Diacyl-sn-glycerol + sn-Glycerol 3-phosphate (R02027, EC 3.1.4.3). Catalysed by phospholipase C: 103502314, 103502026, 103491977, 103496908.
- CDP-diacylglycerol + Phosphatidylglycerol => Cardiolipin. Phosphatidylglycerol + CDP-diacylglycerol <=> Cardiolipin + CMP (R02030, EC 2.7.8.41). Catalysed by cardiolipin synthase (CMP-forming): 103484603.
- Monolysocardiolipin => Cardiolipin. Acyl-CoA + Monolysocardiolipin <=> CoA + Cardiolipin (R09037, EC 2.3.1.-). Catalysed by monolysocardiolipin acyltransferase: 103490632, 103492160; lysocardiolipin and lysophospholipid acyltransferase: 103489613, 103487944.
- CDP-diacylglycerol => 1-Phosphatidyl-D-myo-inositol. CDP-diacylglycerol + myo-Inositol <=> CMP + 1-Phosphatidyl-D-myo-inositol (R01802, EC 2.7.8.11). Catalysed by CDP-diacylglycerol--inositol 3-phosphatidyltransferase: 103497336.
- 1-Acylglycerophosphoinositol => 1-Phosphatidyl-D-myo-inositol. Acyl-CoA + 1-Acylglycerophosphoinositol <=> CoA + 1-Phosphatidyl-D-myo-inositol (R09034, EC 2.3.1.-). Catalysed by lysocardiolipin and lysophospholipid acyltransferase: 103489613, 103487944; lysophospholipid acyltransferase: 103490988; lysophosphatidic acid acyltransferase / lysophosphatidylinositol acyltransferase: 103492029, 103486800.
- 1-Acyl-sn-glycero-3-phosphoserine => Phosphatidylserine. Acyl-CoA + 1-Acyl-sn-glycero-3-phosphoserine <=> CoA + Phosphatidylserine (R09035, EC 2.3.1.-). Catalysed by lysophospholipid acyltransferase: 103490988.
- 1-Acyl-sn-glycero-3-phosphoglycerol => Phosphatidylglycerol. Acyl-CoA + 1-Acyl-sn-glycero-3-phosphoglycerol <=> CoA + Phosphatidylglycerol (R09036, EC 2.3.1.-). Catalysed by lysophosphatidylcholine acyltransferase / lyso-PAF acetyltransferase: 103487953, 103483320; lysocardiolipin and lysophospholipid acyltransferase: 103489613, 103487944; lysophospholipid acyltransferase: 103490988.
- L-Serine => Ethanolamine. L-Serine <=> Ethanolamine + CO2 (R12757, EC 4.1.1.-). Catalysed by serine decarboxylase: 103485627.

Modules complete in this genome:
- Phosphatidylethanolamine (PE) biosynthesis, ethanolamine => PE (M00092)
